N-acetylmuramate degradation in Treponema vincentii F0403

Class: Amino-sugar metabolism. Proteins placed by automatic annotation (unreviewed entries).

Member: N-acetylmuramic acid 6-phosphate etherase (EC 4.2.1.126). Genes: murQ (HMPREF1222_00255, S3MFZ2)
  N-acetyl-D-muramate 6-phosphate + H2O = N-acetyl-D-glucosamine 6-phosphate + (R)-lactate [RHEA:26410]
